Molybdopterin biosynthesis in Ferrovum myxofaciens

Genome GCF_013181415.1 (Betaproteobacteria); 11 of 12 orthologous groups present.

- ModA, ABC-type molybdate transport system, periplasmic component (COG0725): HO274_RS00045 (WP_273120419.1, 261 aa), HO274_RS07350 (WP_273118190.1, 328 aa)
- ModB, ABC-type molybdate transport system, permease component (COG4149): HO274_RS00055 (WP_031595791.1, 221 aa)
- MoaA, GTP 3',8-cyclase MoaA (COG2896; EC 4.1.99.22): HO274_RS02920 (WP_273121350.1, 344 aa)
- MoaC, Molybdenum cofactor biosynthesis enzyme MoaC (COG0315; EC 4.6.1.17): HO274_RS02985 (WP_273121381.1, 159 aa)
- MoaE, Molybdopterin synthase catalytic subunit MoaE (COG0314; EC 2.8.1.12): HO274_RS02980 (WP_273122258.1, 159 aa)
- MoaD, Molybdopterin synthase sulfur carrier subunit MoaD (COG1977; EC 2.8.1.12): HO274_RS02940 (WP_273121362.1, 81 aa)
- MobA, Molybdopterin-guanine dinucleotide biosynthesis protein A (COG0746; EC 2.7.7.77): HO274_RS02990 (WP_273121384.1, 205 aa)
- MobB, Molybdopterin-guanine dinucleotide biosynthesis adapter protein (COG1763): HO274_RS02930 (WP_273121356.1, 163 aa)
- ThiF, Molybdopterin biosynthesis adenylyltransferase (COG0476; EC 2.7.7.80): HO274_RS10925 (WP_273119619.1, 200 aa), HO274_RS12570 (WP_273120162.1, 274 aa)
- MoeA, Molybdopterin Mo-transferase (COG0303; EC 2.10.1.1): HO274_RS02935 (WP_273121359.1, 400 aa)
- MoaB, Molybdopterin adenylyltransferase MoaB/MogA (COG0521; EC 2.7.7.75): HO274_RS02925 (WP_273121353.1, 179 aa)
Not found in this genome: ModC (COG4148)
